CDP-diacylglycerol biosynthesis in Agromyces kandeliae

Class: Phospholipid metabolism. Proteins placed by automatic annotation (unreviewed entries).

Sub-pathway: CDP-diacylglycerol from sn-glycerol 3-phosphate
Step 3 of 3: phosphatidate cytidylyltransferase (EC 2.7.7.41). Genes: GJR97_15385 (A0A6L5R5D9)
  a 1,2-diacyl-sn-glycero-3-phosphate + CTP + H(+) = a CDP-1,2-diacyl-sn-glycerol + diphosphate [RHEA:16229]
